AMP biosynthesis via de novo pathway in Thermoflexibacter ruber

Class: Purine metabolism. Proteins placed by automatic annotation (unreviewed entries).

Sub-pathway: AMP from IMP
Step 1 of 2: adenylosuccinate synthase (EC 6.3.4.4). Genes: purA (SAMN04488541_103625, A0A1I2IV99)
  IMP + L-aspartate + GTP = N(6)-(1,2-dicarboxyethyl)-AMP + GDP + phosphate + 2 H(+) [RHEA:15753]
Step 2 of 2: adenylosuccinate lyase (EC 4.3.2.2). Genes: SAMN04488541_104236 (A0A1I2J7H9)
  N(6)-(1,2-dicarboxyethyl)-AMP = fumarate + AMP [RHEA:16853]
  (2S)-2-[5-amino-1-(5-phospho-beta-D-ribosyl)imidazole-4-carboxamido]succinate = 5-amino-1-(5-phospho-beta-D-ribosyl)imidazole-4-carboxamide + fumarate [RHEA:23920]
